Riboflavin metabolism in Achromobacter ruhlandii
Subsystem of 72557.38 (emmamglass/ProbioticsAndWomensHealth), a genome-scale metabolic model of Achromobacter ruhlandii. It holds 11 reactions and 9 genes.
The model file names no subsystems; reactions are grouped by the subsystem or pathway that their identifiers have in BiGG, VMH, KEGG or MetaCyc, so a group may be only a fragment of its pathway.
The model names genes by KEGG entries, such as adt:APT56_00595. These are probably homologs, not this organism's own genes.

- D-Ribulose5-phosphate => 3-4-dihydroxy-2-butanone4-phosphate + Formate + H+ in the cytosol. 3,4-Dihydroxy-2-butanone 4-phosphate synthase (EC 4.1.99.12), encoded by adt:APT56_00595 or adt:APT56_24375.
- 4--1-D-Ribitylamino-5-aminouracil + 3-4-dihydroxy-2-butanone4-phosphate => 2 H2O + Phosphate + H+ + 6-7-Dimethyl-8--1-D-ribityllumazine in the cytosol. 5-amino-6-(D-ribitylamino)uracil butanedionetransferase (EC 2.5.1.78), encoded by axy:AXYL_05562.
- 2 6-7-Dimethyl-8--1-D-ribityllumazine + H+ => 4--1-D-Ribitylamino-5-aminouracil + Riboflavin in the cytosol. 6,7-Dimethyl-8-(1-D-ribityl)lumazine:6,7-dimethyl-8-(1-D-ribityl) (EC 2.5.1.9), encoded by adt:APT56_11505.
- Riboflavin + ATP <=> ADP + FMN in the cytosol. ATP:riboflavin 5'-phosphotransferase (EC 2.7.1.26), encoded by adt:APT56_17985 or sbr:SY1_23010.
- ATP + FMN => PPi + FAD in the cytosol. ATP:FMN adenylyltransferase (EC 2.7.7.2), encoded by adt:APT56_17985 or sbr:SY1_23010.
- H2O + FMN => Phosphate + H+ + Riboflavin in the cytosol. Fmn Hydrolase (EC 3.1.3.-, 3.1.3.102, 3.1.3.2), encoded by erm:EYR00_04730.
- 5-Amino-6--5-phosphoribitylaminouracil + H2O => Phosphate + 4--1-D-Ribitylamino-5-aminouracil in the cytosol. 5-amino-6-(5-phosphoribitylamino)uracil phosphatase (EC 3.1.3.-, 3.1.3.104), encoded by erm:EYR00_04730.
- 3 H2O + GTP => 2,5-Diamino-6-(5'-phosphoribosylamino)-4-pyrimidineone + PPi + Formate + 3 H+ in the cytosol. GTP 7,8-8,9-dihydrolase (diphosphate-forming) (EC 3.5.4.25), encoded by arn:CGK93_10245 or adt:APT56_24375.
- H2O + H+ + 2,5-Diamino-6-(5'-phosphoribosylamino)-4-pyrimidineone => 5-Amino-6--5-phosphoribosylaminouracil + NH3 in the cytosol. 2,5-Diamino-6-hydroxy-4-(5-phosphoribosylamino)-pyrimidine 2-aminohydrolase (EC 3.5.4.26), encoded by adt:APT56_03550.
- NADP + 5-Amino-6--5-phosphoribitylaminouracil <=> NADPH + H+ + 5-Amino-6--5-phosphoribosylaminouracil in the cytosol. 5-Amino-6-(5-Phosphoribitylamino)Uracil:Nadp+ 1'-Oxidoreductase (EC 1.1.1.193), encoded by adt:APT56_03550.
- O2 + 2 Quinol => 2 Chinone + 2 H2O in the cytosol. Hydroquinone:oxygen oxidoreductase (EC 1.14.18.1), no gene assigned.